5-phospho-alpha-D-ribose 1-diphosphate biosynthesis in Apteryx mantelli

Class: Metabolic intermediate biosynthesis. Proteins placed by automatic annotation (unreviewed entries).

Other members. Genes: LOC106485372 (A0A8B7IJV2)
